EMBL GEMs Thermoanaerobacter wiegelii Rt8 B1: Threonine and Lysine Metabolism
Organism: Thermoanaerobacter wiegelii Rt8 B1
14 reactions and 14 genes.
The model file names no subsystems; reactions are grouped by the subsystem or pathway that their identifiers have in BiGG, VMH, KEGG or MetaCyc, so a group may be only a fragment of its pathway.

1. Aspartate kinase (ASPK), EC 2.7.2.4
   L-Aspartate + ATP <-> 4-Phospho-L-aspartate + ADP  (cytosol)
   Genes: WP_014062880.1

2. Aspartate-semialdehyde dehydrogenase (ASAD), EC 1.2.1.11
   L-Aspartate 4-semialdehyde + NADP+ + Phosphate <-> 4-Phospho-L-aspartate + H+ + NADPH  (cytosol)
   Genes: WP_014062618.1

3. L-allo-threonine dehydrogenase (ATHRDHr), EC 1.1.1.381
   L-Allo-threonine + NADP+ <-> L-2-Amino-3-oxobutanoate + H+ + NADPH  (cytosol)

4. Homoserine dehydrogenase (NADPH) (HSDy), EC 1.1.1.3
   L-Homoserine + NADP+ <-> L-Aspartate 4-semialdehyde + H+ + NADPH  (cytosol)
   Genes: WP_014063357.1 or WP_014063719.1

5. Dihydrodipicolinate synthase (DHDPS)
   L-Aspartate 4-semialdehyde + Pyruvate -> 2,3-Dihydrodipicolinate + H+ + 2 H2O  (cytosol)
   Genes: WP_014062219.1 or WP_014062617.1

6. Dihydrodipicolinate reductase (NADPH) (DHDPRy), EC 1.3.1.26
   2,3-Dihydrodipicolinate + H+ + NADPH -> NADP+ + 2,3,4,5-Tetrahydrodipicolinate  (cytosol)
   Genes: WP_014062616.1

7. Tetrahydrodipicolinate succinylase (THDPS), EC 2.3.1.117
   H2O + Succinyl-CoA + 2,3,4,5-Tetrahydrodipicolinate -> CoA + N-Succinyl-2-L-amino-6-oxoheptanedioate  (cytosol)
   Genes: WP_003870311.1

8. Succinyldiaminopimelate transaminase (SDPTA), EC 2.6.1.17
   2-Oxoglutarate + N-Succinyl-LL-2,6-diaminoheptanedioate <-> L-Glutamate + N-Succinyl-2-L-amino-6-oxoheptanedioate  (cytosol)

9. Homoserine kinase (HSK), EC 2.7.1.39
   ATP + L-Homoserine -> ADP + H+ + O-Phospho-L-homoserine  (cytosol)
   Genes: WP_014063718.1

10. Threonine synthase (THRS), EC 4.2.3.1
   H2O + O-Phospho-L-homoserine -> Phosphate + L-Threonine  (cytosol)
   Genes: WP_003871328.1

11. Succinyl-diaminopimelate desuccinylase (SDPDS), EC 3.5.1.18
   H2O + N-Succinyl-LL-2,6-diaminoheptanedioate -> LL-2,6-Diaminoheptanedioate + Succinate  (cytosol)
   Genes: WP_014063084.1

12. Diaminopimelate epimerase (DAPE), EC 5.1.1.7
   LL-2,6-Diaminoheptanedioate <-> Meso-2,6-Diaminoheptanedioate  (cytosol)
   Genes: WP_014062962.1

13. Diaminopimelate decarboxylase (DAPDC), EC 4.1.1.20
   Meso-2,6-Diaminoheptanedioate + H+ -> CO2 + L-Lysine  (cytosol)
   Genes: WP_014063282.1

14. Lysine decarboxylase (LYSDC), EC 4.1.1.18
   H+ + L-Lysine -> 1,5-Diaminopentane + CO2  (cytosol)
   Genes: WP_014062744.1